Organism: Mus musculus (translated from human by orthology)

Regulation collected from pathway and interaction resources:
Hdac4 (Histone deacetylase 4) induces transcription of [this gene product] [TRRUST; PMID 17610967]

Target: Tgif2
Identifier: Q8C0Y1
Protein name: Homeobox protein TGIF2